MapMan bin: Cell wall organisation > lignin > monolignol glycosylation and deglycosylation > coniferin beta-glucosidase
Species: Solanum lycopersicum
Database: MapMan bin assignment (MapMan store resource 539)
Identifier: 21.6.3.2
Parent bin: Cell wall organisation > lignin > monolignol glycosylation and deglycosylation

Genes assigned to this bin (6):
LOC101245862, Solyc07g063390, LOC104645805, LOC104645804, LOC101257526, LOC101255272
